EMBL GEMs Bordetella bronchiseptica 253: Reactions with no subsystem
Organism: Bordetella bronchiseptica 253
19 reactions and 16 genes.

1. Alcohol dehydrogenase (propanol) (ALCD3), EC 1.1.1.202
   Nicotinamide adenine dinucleotide + 1-Propanol ⇌ H+ + Nicotinamide adenine dinucleotide - reduced + Propanal  (cytosol)
   Genes: YP_006968043.1

2. Cysteine lyase (nadph) (CYSLY3)
   L-Cysteine + H+ + Nicotinamide adenine dinucleotide phosphate - reduced → L-Alanine + Hydrogen sulfide + Nicotinamide adenine dinucleotide phosphate  (cytosol)
   Genes: YP_006967067.1

3. Biomass reaction (Growth)
   0.000215957 10-Formyltetrahydrofolate + 0.497466 L-Alanine + 0.000215957 S-Adenosyl-L-methionine + 0.286451 L-Arginine + 0.233442 L-Asparagine + 0.233442 L-Aspartate + 52.4155 ATP + 0.00504062 Calcium + 0.00504062 Chloride + 0.000557809 Coenzyme A + 9.68419e-05 Co2+ + 0.129292 CTP + 0.000686609 Cu2+ + 0.0886878 L-Cysteine + 0.0253397 DATP + 0.0261638 DCTP + 0.0261638 DGTP + 0.0253397 DTTP + 0.000215957 Flavin adenine dinucleotide oxidized + 0.00650293 Fe2+ + 0.00756142 Fe3+ + 0.254849 L-Glutamine + 0.254849 L-Glutamate + 0.59329 Glycine + 0.208303 GTP + 47.0666 H2O + 0.0917461 L-Histidine + 0.281354 L-Isoleucine + 0.189029 Potassium + 0.436303 L-Leucine + 0.332324 L-Lysine + 0.148832 L-Methionine + 0.00840103 Magnesium + 0.000215957 5,10-Methylenetetrahydrofolate + 0.000669178 Mn2+ + 9.68419e-05 Menaquinol 8 + 0.00177318 Nicotinamide adenine dinucleotide + 0.000432883 Nicotinamide adenine dinucleotide phosphate + 0.179414 L-Phenylalanine + 0.214074 L-Proline + 0.000215957 Pyridoxal 5'-phosphate + 0.000215957 Riboflavin + 0.208977 L-Serine + 0.004201 Sulfate + 0.000215957 5,6,7,8-Tetrahydrofolate + 0.000215957 Thiamine diphosphate + 0.245675 L-Threonine + 0.0550478 L-Tryptophan + 0.133541 L-Tyrosine + 0.0968419 Undecaprenyl-diphospho-N-acetylmuramoyl-(N-acetylglucosamine)-L-ala-D-glu-meso-2,6-diaminopimeloyl-D-ala-D-ala + 0.139553 UTP + 0.409798 L-Valine + 0.000330231 Zinc → 52.2462 ADP + 52.2462 H+ + 52.242 Phosphate + 0.749462 Diphosphate  (cytosol)

4. CYSS2, EC 2.5.1.47
   O-Acetyl-L-serine + Thiosulfate → Acetate + S-Sulfo-L-cysteine  (cytosol)
   Genes: YP_006967340.1

5. 3 hydroxyacyl CoA dehydratase  3 hydroxydodecanoyl CoA (ECOAH5_2)
   (S)-3-Hydroxydodecanoyl-CoA ⇌ H2O + Trans Dodec 2 enoyl CoA  (cytosol)
   Genes: YP_006968823.1 or YP_006969704.1

6. Glutaredoxin reductase (GRXR), EC 1.8.4.2
   Glutaredoxin (oxidized) + 2 Reduced glutathione → Glutaredoxin (reduced) + Oxidized glutathione  (cytosol)
   Genes: YP_006969075.1 or YP_006969169.1

7. Glutathione peroxidase (GTHPe_1)
   Oxidized glutathione + 2 H2O ⇌ 2 Reduced glutathione + Hydrogen peroxide  (extracellular space)
   Genes: YP_006966771.1

8. 3 hydroxyacyl CoA dehydrogenase  acetoacetyl CoA (HACD1_2)
   Acetoacetyl-CoA + H+ + Nicotinamide adenine dinucleotide - reduced ⇌ Nicotinamide adenine dinucleotide + S 3 Hydroxybutyryl CoA  (cytosol)
   Genes: YP_006967789.1 or YP_006969043.1

9. 3 hydroxyacyl CoA dehydratase  3 hydroxybutanoyl CoA (ECOAH1_2)
   S 3 Hydroxybutyryl CoA ⇌ Crotonoyl-CoA + H2O  (cytosol)
   Genes: YP_006968823.1 or YP_006969704.1

10. HOPNTAL3, EC 4.1.3.39
   4-Hydroxy-2-oxopentanoate → Acetaldehyde + Pyruvate  (cytosol)

11. 3-ketoacyl-CoA thiolase (KAT2), EC 2.3.1.9
   3-Oxohexanoyl-CoA + Coenzyme A → Acetyl-CoA + Butanoyl-CoA  (cytosol)
   Genes: YP_006967786.1 or YP_006969518.1

12. Hydroxymethylglutaryl CoA synthase (ir) (HMGCOASi), EC 2.3.3.10
   Acetoacetyl-CoA + Acetyl-CoA + H2O → Coenzyme A + H+ + Hydroxymethylglutaryl CoA  (cytosol)
   Genes: YP_006967021.1

13. 3-ketoacyl-CoA thiolase (KAT3), EC 2.3.1.9
   3-Oxooctanoyl-CoA + Coenzyme A → Acetyl-CoA + Hexanoyl-CoA (n-C6:0CoA)  (cytosol)
   Genes: YP_006967786.1

14. 3-ketoacyl-CoA thiolase (KAT4), EC 2.3.1.9
   3-Oxodecanoyl-CoA + Coenzyme A → Acetyl-CoA + Octanoyl-CoA (n-C8:0CoA)  (cytosol)
   Genes: YP_006967786.1

15. 3-ketoacyl-CoA thiolase (KAT5), EC 2.3.1.9
   3-Oxododecanoyl-CoA + Coenzyme A → Acetyl-CoA + Decanoyl-CoA (n-C10:0CoA)  (cytosol)
   Genes: YP_006967786.1

16. 3-ketoacyl-CoA thiolase (KAT6), EC 2.3.1.9
   3-Oxotetradecanoyl-CoA + Coenzyme A → Acetyl-CoA + Dodecanoyl-CoA (n-C12:0CoA)  (cytosol)
   Genes: YP_006967786.1

17. 3-ketoacyl-CoA thiolase (KAT7), EC 2.3.1.9
   3-Oxohexadecanoyl-CoA + Coenzyme A → Acetyl-CoA + Tetradecanoyl-CoA (n-C14:0CoA)  (cytosol)
   Genes: YP_006967786.1

18. NADH oxidase (NOX), EC 1.6.3.3
   H+ + Nicotinamide adenine dinucleotide - reduced + O2 → Hydrogen peroxide + Nicotinamide adenine dinucleotide  (cytosol)
   Genes: YP_006968508.1 and YP_006970393.1

19. Phosphoglycerate mutase (PGM_1), EC 5.4.2.12
   3-Phospho-D-glycerate ⇌ D-Glycerate 2-phosphate  (cytosol)
   Genes: YP_006968073.1